# C1QL2
Organism: Pan troglodytes

Receptors in cell-cell communication lists:
1. ADGRB3: listed by ConnectomeDB2025; inferred from the human pair; PMID 21262840
2. NRXN3: listed by ConnectomeDB2025; inferred from the human pair; PMID 38358390